# E3 ubiquitin-protein ligase CHIP (E3) (Small glutamine-rich tetratricopeptide repeat-containing protein beta, Sgtb, UniProt Q80W98)

Organism: Rattus norvegicus

## Function
Co-chaperone that binds directly to HSC70 and HSP70 and regulates their ATPase activity.

## Regulation
E3 ubiquitin-protein ligase CHIP (E3) activates (+) [Ubiquitin Complex:Ubiquitin-conjugating enzyme E2 E1]